Smarcad1
Organism: Rattus norvegicus (translated from human by orthology)
Identifier: D3Z9Z9
Protein name: SWI/SNF-related matrix-associated actin-dependent regulator of chromatin subfamily A containing DEAD/H box 1

Regulation collected from pathway and interaction resources:
- A6J4J4 acts on Smarcad1 [SPIKE; PMID 17525332]
- Signalling regulators without a cited paper, each activates Smarcad1: Nek3 [PhosphoNetworks, Wang]
- Myc (Myc proto-oncogene protein) induces transcription of Smarcad1 [DoRothEA-A, HTRI, HTRIdb, RegNetwork, TRED, DoRothEA confidence A; PMID 12747840]
- Binding partners, no direction known: Msh2 [BioGRID, ELM, HINT, SPIKE; PMID 35784486, 27037360, 33961781, 34591612, 18675275]